Organism: Marinobacter maroccanus. Proteins placed by automatic annotation (unreviewed entries).

Sub-pathway: acetyl-CoA from acetate
Step 1 of 2: acetate kinase (EC 2.7.2.1). Genes: ackA (KEHDKFFH_03380, A0A2S5ZDL4)
  acetate + ATP = acetyl phosphate + ADP [RHEA:11352]
Step 2 of 2: phosphate acetyltransferase (EC 2.3.1.8). Genes: KEHDKFFH_03385 (A0A2S5ZDR6)
  acetyl-CoA + phosphate = acetyl phosphate + CoA [RHEA:19521]

Pathway: acetyl-CoA biosynthesis (metabolic intermediate biosynthesis) in Marinobacter maroccanus.
